A KEGG organism pathway
Organism: Comamonas flocculans (Prokaryotes > Bacteria > Betaproteobacteria > Comamonas)
Genes are placed on KEGG's reference pathway by orthology. The organism may not use every step.

[Reaction sequence 1]
1. L-Glutamate => gamma-L-Glutamyl-L-cysteine. ATP + L-Glutamate + L-Cysteine <=> ADP + Orthophosphate + gamma-L-Glutamyl-L-cysteine (R00894, EC 6.3.2.2). Catalysed by glutamate---cysteine ligase: gshA (FOZ74_00280), gshA (FOZ74_06415); glutamate---cysteine ligase / carboxylate-amine ligase: FOZ74_08740.
2. gamma-L-Glutamyl-L-cysteine => Glutathione. ATP + gamma-L-Glutamyl-L-cysteine + Glycine <=> ADP + Orthophosphate + Glutathione (R00497, EC 6.3.2.3). Catalysed by glutathione synthase: gshB (FOZ74_06400).

[Further reactions]
  5-Oxoproline => L-Glutamate. ATP + 5-Oxoproline + 2 H2O <=> ADP + Orthophosphate + L-Glutamate (R00251, EC 3.5.2.9). Catalysed by 5-oxoprolinase (ATP-hydrolysing) subunit A: FOZ74_07150.
  NADPH + Glutathione disulfide => NADP+ + Glutathione. 2 Glutathione + NADP+ <=> Glutathione disulfide + NADPH + H+ (R00115, EC 1.8.1.7). Catalysed by glutathione reductase (NADPH): gorA (FOZ74_07195).
  Glutathione => Cys-Gly + L-Glutamate. Glutathione + H2O <=> Cys-Gly + L-Glutamate (R00494, EC 3.4.19.13). Catalysed by gamma-glutamyltranspeptidase / glutathione hydrolase: ggt (FOZ74_12615).
  Cys-Gly => Glycine + L-Cysteine. Cys-Gly + H2O <=> L-Cysteine + Glycine (R00899, EC 3.4.11.1, 3.4.11.2). Catalysed by leucyl aminopeptidase: FOZ74_02870; aminopeptidase N: pepN (FOZ74_12205).
  Glutathione + L-Amino acid => (5-L-Glutamyl)-L-amino acid + Cys-Gly. Glutathione + L-Amino acid <=> Cys-Gly + (5-L-Glutamyl)-L-amino acid (R01262, EC 2.3.2.2). Catalysed by gamma-glutamyltranspeptidase / glutathione hydrolase: ggt.
  RX + Glutathione => R-S-Glutathione. RX + Glutathione <=> Halide + R-S-Glutathione (R03522, EC 2.5.1.18). Catalysed by glutathione S-transferase: FOZ74_02820, FOZ74_08695, FOZ74_09220, gstA (FOZ74_13595).
  R-S-Glutathione => R-S-Cysteinylglycine + L-Glutamate. R-S-Glutathione + H2O <=> R-S-Cysteinylglycine + L-Glutamate (R03916, EC 2.3.2.2). Catalysed by gamma-glutamyltranspeptidase / glutathione hydrolase: ggt.
  R-S-Cysteinylglycine => S-Substituted L-cysteine + Glycine. R-S-Cysteinylglycine + H2O <=> S-Substituted L-cysteine + Glycine (R04951, EC 3.4.11.1, 3.4.11.2). Catalysed by leucyl aminopeptidase: FOZ74_02870; aminopeptidase N: pepN.
  Glutathione <=> Cys-Gly + 5-Oxoproline (R11861, EC 4.3.2.7). Catalysed by glutathione-specific gamma-glutamylcyclotransferase: FOZ74_01150.
  NADP+ => NADPH. Isocitrate + NADP+ <=> 2-Oxoglutarate + CO2 + NADPH + H+ (R00267, EC 1.1.1.42). Catalysed by isocitrate dehydrogenase: FOZ74_01610, FOZ74_15840.
  Putrescine => Spermidine. S-Adenosylmethioninamine + Putrescine <=> 5'-Methylthioadenosine + Spermidine (R01920, EC 2.5.1.16). Catalysed by spermidine synthase: speE (FOZ74_01600), FOZ74_06905.
  Cadaverine => Aminopropylcadaverine. S-Adenosylmethioninamine + Cadaverine <=> 5'-Methylthioadenosine + Aminopropylcadaverine (R08359, EC 2.5.1.16). Catalysed by spermidine synthase: speE, FOZ74_06905.

[Other genes on the map]
  FOZ74_06665: glutathione S-transferase

This pathway is Glutathione metabolism - Comamonas flocculans.
KEGG pathway cof00480
Class: Metabolism > Metabolism of other amino acids

[Modules complete in this genome]
  Glutathione biosynthesis, glutamate => glutathione (M00118)
